MapMan bin: Vesicle trafficking > Golgi-ER retrograde trafficking > protein cargo receptor activities > cargo receptor (ERV-A)
Species: Chlamydomonas reinhardtii
Database: MapMan bin assignment (PLAZA 5.0)
Identifier: 22.2.2.1
Parent bin: Vesicle trafficking > Golgi-ER retrograde trafficking > protein cargo receptor activities

Genes assigned to this bin (2):
- CHLRE_13g579850v5 (uncharacterized protein)
- CHLRE_08g358579v5 (uncharacterized protein)
